Pathway: beta-Alanine metabolism - Maribellus comscasis
KEGG pathway mcos00410
Organism: Maribellus comscasis (Prokaryotes > Bacteria > Bacteroidota > Maribellus)
The steps and any description are KEGG's general ones. This genome's genes are matched to them by orthology.
Class: Metabolism > Metabolism of other amino acids

## Reactions
* 3-Oxopropanoate => Acetyl-CoA. 3-Oxopropanoate + CoA + NAD+ <=> Acetyl-CoA + CO2 + NADH + H+ (R00705, EC 1.2.1.18, 1.2.1.27). Catalysed by malonate-semialdehyde dehydrogenase (acetylating) / methylmalonate-semialdehyde dehydrogenase: mmsA (GM418_10375).
* 3-Oxopropanoate => Acetyl-CoA. 3-Oxopropanoate + CoA + NADP+ <=> Acetyl-CoA + CO2 + NADPH + H+ (R00706, EC 1.2.1.18). Catalysed by malonate-semialdehyde dehydrogenase (acetylating) / methylmalonate-semialdehyde dehydrogenase: mmsA.
* beta-Alanine => Pantothenate. ATP + (R)-Pantoate + beta-Alanine <=> AMP + Diphosphate + Pantothenate (R02473, EC 6.3.2.1). Catalysed by pantoate--beta-alanine ligase: GM418_12275.
* L-Aspartate => beta-Alanine. L-Aspartate <=> beta-Alanine + CO2 (R00489, EC 4.1.1.11). Catalysed by aspartate 1-decarboxylase: GM418_12270.
* 3-Aminopropanal => beta-Alanine. 3-Aminopropanal + NAD+ + H2O <=> beta-Alanine + NADH + H+ (R00904, EC 1.2.1.3). Catalysed by aldehyde dehydrogenase (NAD+): GM418_12005.
* 4-Aminobutyraldehyde => 4-Aminobutanoate. 4-Aminobutyraldehyde + NAD+ + H2O <=> 4-Aminobutanoate + NADH + H+ (R02549, EC 1.2.1.3). Catalysed by aldehyde dehydrogenase (NAD+): GM418_12005.
